Purine nucleoside salvage in Pengzhenrongella frigida

Class: Purine metabolism. Proteins placed by automatic annotation (unreviewed entries).

Member: purine-nucleoside phosphorylase (EC 2.4.2.1). Genes: EUA98_05460 (A0A4Q5N5D4)
  a purine 2'-deoxy-D-ribonucleoside + phosphate = a purine nucleobase + 2-deoxy-alpha-D-ribose 1-phosphate [RHEA:36431]
